Organism: Rhizobium chutanense. Proteins placed by automatic annotation (unreviewed entries).

Sub-pathway: pyridoxine 5'-phosphate from D-erythrose 4-phosphate
Step 4 of 5: 4-hydroxythreonine-4-phosphate dehydrogenase (EC 1.1.1.262). Genes: pdxA (CO666_06105, A0A2A6JGS2)
  4-(phosphooxy)-L-threonine + NAD(+) = 3-amino-2-oxopropyl phosphate + CO2 + NADH [RHEA:32275]
Step 5 of 5: pyridoxine 5'-phosphate synthase (EC 2.6.99.2). Genes: pdxJ (CO666_02665, A0A2A6JHL5)
  3-amino-2-oxopropyl phosphate + 1-deoxy-D-xylulose 5-phosphate = pyridoxine 5'-phosphate + phosphate + 2 H2O + H(+) [RHEA:15265]

Pathway: pyridoxine 5'-phosphate biosynthesis (cofactor biosynthesis) in Rhizobium chutanense.
